# Protein biosynthesis > ribosome biogenesis > small ribosomal subunit (SSU) > SSU processome > pre-40S ribosomal subunit nuclear export > export factor (Dim2)

Organism: Magnolia biondii
Source: MapMan bin assignment (PLAZA 5.0)

Genes assigned to this bin (2):
- MBI10_g27411_MAGBIO
- MBI10_g27408_MAGBIO

Identifier: 17.1.3.2.2.2
Parent bin: Protein biosynthesis > ribosome biogenesis > small ribosomal subunit (SSU) > SSU processome > pre-40S ribosomal subunit nuclear export
